A KEGG organism pathway
Organism: Sulfitobacter indolifex (Prokaryotes > Bacteria > Alphaproteobacteria > Sulfitobacter)
Genes are placed on KEGG's reference pathway by orthology. The organism may not use every step.

## Reaction sequence 1
(1) L-Glutamate => L-Glutamyl 5-phosphate. ATP + L-Glutamate <=> ADP + L-Glutamyl 5-phosphate (R00239, EC 2.7.2.11). Catalysed by glutamate 5-kinase: proB (DSM14862_01509).
(2) L-Glutamyl 5-phosphate => L-Glutamate 5-semialdehyde. L-Glutamate 5-semialdehyde + Orthophosphate + NADP+ <=> L-Glutamyl 5-phosphate + NADPH + H+ (R03313, EC 1.2.1.41). Catalysed by glutamate-5-semialdehyde dehydrogenase: proA_1 (DSM14862_01510).
(3) L-Glutamate 5-semialdehyde <=> (S)-1-Pyrroline-5-carboxylate. L-Glutamate 5-semialdehyde <=> (S)-1-Pyrroline-5-carboxylate + H2O (R03314). Non-enzymatic.
(4) (S)-1-Pyrroline-5-carboxylate <=> L-Proline. L-Proline + NADP+ <=> (S)-1-Pyrroline-5-carboxylate + NADPH + H+ (R01251, EC 1.5.1.2). Catalysed by pyrroline-5-carboxylate reductase: proC (DSM14862_00707).

## Reaction sequence 2
(1) L-Arginine => L-Ornithine. L-Arginine + H2O <=> L-Ornithine + Urea (R00551, EC 3.5.3.1). Catalysed by arginase: arcA (DSM14862_01270).
(2) L-Ornithine => Putrescine. L-Ornithine <=> Putrescine + CO2 (R00670, EC 4.1.1.17). Catalysed by ornithine decarboxylase: ldc_1 (DSM14862_02224), ldc_2 (DSM14862_03022).

## Reaction sequence 3
(1) L-Proline => (S)-1-Pyrroline-5-carboxylate. L-Proline + Quinone <=> (S)-1-Pyrroline-5-carboxylate + Hydroquinone (R01253, EC 1.5.5.2). Catalysed by RHH-type transcriptional regulator, proline utilization regulon repressor / proline dehydrogenase / delta 1-pyrroline-5-carboxylate dehydrogenase: putA (DSM14862_02218).
(2) (S)-1-Pyrroline-5-carboxylate <=> L-Glutamate 5-semialdehyde. L-Glutamate 5-semialdehyde <=> (S)-1-Pyrroline-5-carboxylate + H2O (R03314). Non-enzymatic.
(3) L-Glutamate 5-semialdehyde => L-Glutamate. L-Glutamate 5-semialdehyde + NADP+ + H2O <=> L-Glutamate + NADPH + H+ (R13148, EC 1.2.1.88). Catalysed by RHH-type transcriptional regulator, proline utilization regulon repressor / proline dehydrogenase / delta 1-pyrroline-5-carboxylate dehydrogenase: putA.

## Reaction sequence 4 (genes listed for only part of it)
(1) Putrescine => N-Acetylputrescine. Reaction R01156. No gene is listed for this step.
(2) N-Acetylputrescine => N4-Acetylaminobutanal. N-Acetylputrescine + H2O + Oxygen <=> N4-Acetylaminobutanal + Ammonia + Hydrogen peroxide (R04025, EC 1.4.3.4). Catalysed by monoamine oxidase: rebO (DSM14862_03560).
(3) N4-Acetylaminobutanal => 4-Acetamidobutanoate. N4-Acetylaminobutanal + NAD+ + H2O <=> 4-Acetamidobutanoate + NADH + H+ (R05050, EC 1.2.1.3). Catalysed by aldehyde dehydrogenase (NAD+): aldA (DSM14862_00442), ald_1 (DSM14862_01305), betB_2 (DSM14862_03867).
(4) 4-Acetamidobutanoate => 4-Aminobutanoate. Reaction R01987. No gene is listed for this step.

## Further reactions
  Agmatine => Putrescine. Agmatine + H2O <=> Putrescine + Urea (R01157, EC 3.5.3.11). Catalysed by agmatinase: speB (DSM14862_01630).
  gamma-L-Glutamylputrescine => gamma-Glutamyl-gamma-aminobutyraldehyde. gamma-L-Glutamylputrescine + H2O + Oxygen <=> gamma-Glutamyl-gamma-aminobutyraldehyde + Ammonia + Hydrogen peroxide (R07415, EC 1.4.3.-). Catalysed by gamma-glutamylputrescine oxidase: puuB_1 (DSM14862_00981), puuB_2 (DSM14862_02579).
  (S)-1-Pyrroline-5-carboxylate <=> L-Proline. L-Proline + NAD+ <=> (S)-1-Pyrroline-5-carboxylate + NADH + H+ (R01248, EC 1.5.1.2). Catalysed by pyrroline-5-carboxylate reductase: proC.
  4-Guanidinobutanamide => 4-Guanidinobutanoate. 4-Guanidinobutanamide + H2O <=> 4-Guanidinobutanoate + Ammonia (R03180, EC 3.5.1.4). Catalysed by amidase: aam (DSM14862_01248).
  L-Arginine => 5-Guanidino-2-oxopentanoate. L-Arginine + Pyruvate <=> 5-Guanidino-2-oxopentanoate + L-Alanine (R08197, EC 2.6.1.84). Catalysed by arginine:pyruvate transaminase: aruH (DSM14862_02675).
  4-Aminobutyraldehyde => 4-Aminobutanoate. 4-Aminobutyraldehyde + NADP+ + H2O <=> 4-Aminobutanoate + NADPH + H+ (R01986, EC 1.2.1.3). Catalysed by aldehyde dehydrogenase (NAD+): aldA, ald_1, betB_2.
  4-Aminobutyraldehyde => 4-Aminobutanoate. 4-Aminobutyraldehyde + NAD+ + H2O <=> 4-Aminobutanoate + NADH + H+ (R02549, EC 1.2.1.3). Catalysed by aldehyde dehydrogenase (NAD+): aldA, ald_1, betB_2.
  Putrescine => 4-Aminobutyraldehyde. Putrescine + Pyruvate <=> 4-Aminobutyraldehyde + L-Alanine (R08714, EC 2.6.1.113). Catalysed by putrescine---pyruvate transaminase: spuC_1 (DSM14862_03190).
  Carboxyspermidine => Spermidine. Carboxyspermidine <=> Spermidine + CO2 (R09081, EC 4.1.1.96). Catalysed by carboxynorspermidine decarboxylase: nspC (DSM14862_00723).
  Creatinine => N-Methylhydantoin. Creatinine + H2O <=> N-Methylhydantoin + Ammonia (R02922, EC 3.5.4.21). Catalysed by cytosine/creatinine deaminase: codA (DSM14862_02516).
  N-Methylhydantoin <=> N-Carbamoylsarcosine. ATP + N-Methylhydantoin + 2 H2O <=> ADP + Orthophosphate + N-Carbamoylsarcosine (R03187, EC 3.5.2.14). Catalysed by N-methylhydantoinase A: apc3_1 (DSM14862_00134), apc3_3 (DSM14862_04089), apc3_4 (DSM14862_04265), apc3_5 (DSM14862_04317); N-methylhydantoinase B: apc4_1 (DSM14862_00135), apc4_2 (DSM14862_04090), apc4_3 (DSM14862_04264), apc4_4 (DSM14862_04316).
  L-Glutamate 5-semialdehyde => L-Glutamate. L-Glutamate 5-semialdehyde + NAD+ + H2O <=> L-Glutamate + NADH + H+ (R00245, EC 1.2.1.88). Catalysed by RHH-type transcriptional regulator, proline utilization regulon repressor / proline dehydrogenase / delta 1-pyrroline-5-carboxylate dehydrogenase: putA.
  (S)-1-Pyrroline-5-carboxylate => L-Glutamate. (S)-1-Pyrroline-5-carboxylate + NAD+ + 2 H2O <=> L-Glutamate + NADH + H+ (R00707, EC 1.2.1.88). Catalysed by RHH-type transcriptional regulator, proline utilization regulon repressor / proline dehydrogenase / delta 1-pyrroline-5-carboxylate dehydrogenase: putA.
  L-1-Pyrroline-3-hydroxy-5-carboxylate => Hydroxyproline. Hydroxyproline + NAD+ <=> L-1-Pyrroline-3-hydroxy-5-carboxylate + NADH + H+ (R03291, EC 1.5.1.2). Catalysed by pyrroline-5-carboxylate reductase: proC.
  L-1-Pyrroline-3-hydroxy-5-carboxylate => Hydroxyproline. Hydroxyproline + NADP+ <=> L-1-Pyrroline-3-hydroxy-5-carboxylate + NADPH + H+ (R03293, EC 1.5.1.2). Catalysed by pyrroline-5-carboxylate reductase: proC.
  L-4-Hydroxyglutamate semialdehyde => L-erythro-4-Hydroxyglutamate. L-erythro-4-Hydroxyglutamate + NADH + H+ <=> L-4-Hydroxyglutamate semialdehyde + NAD+ + H2O (R05051, EC 1.2.1.88). Catalysed by RHH-type transcriptional regulator, proline utilization regulon repressor / proline dehydrogenase / delta 1-pyrroline-5-carboxylate dehydrogenase: putA.
  L-erythro-4-Hydroxyglutamate => (4R)-4-Hydroxy-2-oxoglutarate. L-erythro-4-Hydroxyglutamate + 2-Oxoglutarate <=> (4R)-4-Hydroxy-2-oxoglutarate + L-Glutamate (R05052, EC 2.6.1.1). Catalysed by aspartate aminotransferase: DSM14862_00954, aspB (DSM14862_03574); aspartate aminotransferase: tyrB (DSM14862_00333).
  L-erythro-4-Hydroxyglutamate => (4R)-4-Hydroxy-2-oxoglutarate. D-Aspartate + (4R)-4-Hydroxy-2-oxoglutarate <=> Oxaloacetate + L-erythro-4-Hydroxyglutamate (R05053, EC 2.6.1.21). Catalysed by D-alanine transaminase: dat (DSM14862_03053).
  L-1-Pyrroline-3-hydroxy-5-carboxylate => L-erythro-4-Hydroxyglutamate. L-1-Pyrroline-3-hydroxy-5-carboxylate + NAD+ + 2 H2O <=> L-erythro-4-Hydroxyglutamate + NADH + H+ (R04444, EC 1.2.1.88). Catalysed by RHH-type transcriptional regulator, proline utilization regulon repressor / proline dehydrogenase / delta 1-pyrroline-5-carboxylate dehydrogenase: putA.
  L-1-Pyrroline-3-hydroxy-5-carboxylate => L-erythro-4-Hydroxyglutamate. L-1-Pyrroline-3-hydroxy-5-carboxylate + NADP+ + 2 H2O <=> L-erythro-4-Hydroxyglutamate + NADPH + H+ (R04445, EC 1.2.1.88). Catalysed by RHH-type transcriptional regulator, proline utilization regulon repressor / proline dehydrogenase / delta 1-pyrroline-5-carboxylate dehydrogenase: putA.
  L-Ornithine <=> L-Proline. L-Ornithine <=> L-Proline + Ammonia (R00671, EC 4.3.1.12). Catalysed by ornithine cyclodeaminase: ocd (DSM14862_01269).
  Peptide => L-Proline. Peptide + H2O <=> L-Proline + Peptide (R00135, EC 3.4.11.5). Catalysed by proline iminopeptidase: pip (DSM14862_00041).
  trans-3-Hydroxy-L-proline => 1-Pyrroline-2-carboxylate. trans-3-Hydroxy-L-proline <=> 1-Pyrroline-2-carboxylate + H2O (R04374, EC 4.2.1.77). Catalysed by trans-L-3-hydroxyproline dehydratase: DSM14862_03939.
  Carboxynorspermidine => Norspermidine. Carboxynorspermidine <=> Norspermidine + CO2 (R09082, EC 4.1.1.96). Catalysed by carboxynorspermidine decarboxylase: nspC.
  cis-3-Hydroxy-L-proline => 1-Pyrroline-2-carboxylate. cis-3-Hydroxy-L-proline <=> 1-Pyrroline-2-carboxylate + H2O (R11625, EC 4.2.1.171). Catalysed by cis-L-3-hydroxyproline dehydratase: DSM14862_03938.

Name of this pathway: Arginine and proline metabolism - Sulfitobacter indolifex
KEGG pathway sinl00330
Class: Metabolism > Amino acid metabolism

## Modules complete in this genome
  Polyamine biosynthesis, arginine => ornithine => putrescine (M00134)
  Proline biosynthesis, glutamate => proline (M00015)
  Proline degradation, proline => glutamate (M00970)
